Ubiquinone biosynthesis in Cupriavidus plantarum

Class: Cofactor biosynthesis. Proteins placed by automatic annotation (unreviewed entries).

Member: chorismate lyase (EC 4.1.3.40). Genes: ubiC (C7419_101103, A0A316EY21)
  chorismate = 4-hydroxybenzoate + pyruvate [RHEA:16505]
Member: 4-hydroxybenzoate polyprenyltransferase (EC 2.5.1.39). Genes: ubiA (C7419_101164, A0A316FF80)
  all-trans-octaprenyl diphosphate + 4-hydroxybenzoate = 4-hydroxy-3-(all-trans-octaprenyl)benzoate + diphosphate [RHEA:27782]
Member: 2-methoxy-6-polyprenyl-1,4-benzoquinol methylase (EC 2.1.1.201); demethylmenaquinone methyltransferase (EC 2.1.1.163). Genes: ubiE (C7419_1012432, A0A316F0T1)
  a 2-methoxy-6-(all-trans-polyprenyl)benzene-1,4-diol + S-adenosyl-L-methionine = a 5-methoxy-2-methyl-3-(all-trans-polyprenyl)benzene-1,4-diol + S-adenosyl-L-homocysteine + H(+) [RHEA:28286]
  a 2-demethylmenaquinol + S-adenosyl-L-methionine = a menaquinol + S-adenosyl-L-homocysteine + H(+) [RHEA:42640]
Member: 4-hydroxy-3-polyprenylbenzoate decarboxylase (EC 4.1.1.98). Genes: ubiD (C7419_1012165, A0A316F0T5)
  a 4-hydroxy-3-(all-trans-polyprenyl)benzoate + H(+) = a 2-(all-trans-polyprenyl)phenol + CO2 [RHEA:41680]
Member: 3-demethylubiquinol 3-O-methyltransferase (EC 2.1.1.64); 2-polyprenyl-6-hydroxyphenol methylase (EC 2.1.1.222). Genes: ubiG (C7419_101421, A0A316EZA3)
  a 3-demethylubiquinol + S-adenosyl-L-methionine = a ubiquinol + S-adenosyl-L-homocysteine + H(+) [RHEA:44380]
  a 3-(all-trans-polyprenyl)benzene-1,2-diol + S-adenosyl-L-methionine = a 2-methoxy-6-(all-trans-polyprenyl)phenol + S-adenosyl-L-homocysteine + H(+) [RHEA:31411]
Member: 3-demethoxyubiquinol 3-hydroxylase (EC 1.14.99.60). Genes: coq7 (C7419_10120, A0A316ETT6)
  a 5-methoxy-2-methyl-3-(all-trans-polyprenyl)benzene-1,4-diol + AH2 + O2 = a 3-demethylubiquinol + A + H2O [RHEA:50908]
Other members. Genes: C7419_107158 (A0A316ENV5), C7419_1012374 (A0A316F0J1), ubiB (C7419_1012429, A0A316F1H6), ubiK (C7419_1012565, A0A316F2K4)
